L-lysine degradation via saccharopine pathway in Arabidopsis lyrata subsp. lyrata

Class: Amino-acid degradation. Proteins placed by automatic annotation (unreviewed entries).

Sub-pathway: glutaryl-CoA from L-lysine
Step 6 of 6: dihydrolipoyllysine-residue succinyltransferase (EC 2.3.1.61). Genes: ARALYDRAFT_492108 (D7MEL2), ARALYDRAFT_495590 (D7MUZ3)
  N(6)-[(R)-dihydrolipoyl]-L-lysyl-[protein] + succinyl-CoA = N(6)-[(R)-S(8)-succinyldihydrolipoyl]-L-lysyl-[protein] + CoA [RHEA:15213]

Not placed at a step:
Other members. Genes: ARALYDRAFT_491371 (D7M991)
